Pathway: Valine, leucine and isoleucine biosynthesis - Dolichospermum compactum
KEGG pathway dcm00290
Organism: Dolichospermum compactum (Prokaryotes > Bacteria > Cyanobacteriota > Dolichospermum)
Projected from a reference pathway through KEGG orthologs, so not all of it need apply to this organism.
Only part of this genome's gene assignments is listed here.
Class: Metabolism > Amino acid metabolism

## Leucine biosynthesis, 2-oxoisovalerate => 2-oxoisocaproate (module M00432, complete in this genome)
1. 3-Methyl-2-oxobutanoic acid + Acetyl-CoA => alpha-Isopropylmalate. alpha-Isopropylmalate + CoA <=> Acetyl-CoA + 3-Methyl-2-oxobutanoic acid + H2O (R01213, EC 2.3.3.13). Catalysed by 2-isopropylmalate synthase: NIES806_06380, NIES806_15140.
2. alpha-Isopropylmalate <=> (2R,3S)-3-Isopropylmalate. alpha-Isopropylmalate <=> 2-Isopropylmaleate + H2O (R03968, EC 4.2.1.33). Catalysed by 3-isopropylmalate/(R)-2-methylmalate dehydratase large subunit: NIES806_37880; 3-isopropylmalate/(R)-2-methylmalate dehydratase small subunit: NIES806_37870. Then: (2R,3S)-3-Isopropylmalate <=> 2-Isopropylmaleate + H2O (R04001, EC 4.2.1.33). Catalysed by 3-isopropylmalate/(R)-2-methylmalate dehydratase large subunit: NIES806_37880; 3-isopropylmalate/(R)-2-methylmalate dehydratase small subunit: NIES806_37870.
3. (2R,3S)-3-Isopropylmalate => 4-Methyl-2-oxopentanoate. (2R,3S)-3-Isopropylmalate + NAD+ <=> (2S)-2-Isopropyl-3-oxosuccinate + NADH + H+ (R04426, EC 1.1.1.85). Catalysed by 3-isopropylmalate dehydrogenase: NIES806_36010. Then: 4-Methyl-2-oxopentanoate + CO2 <=> (2S)-2-Isopropyl-3-oxosuccinate (R01652). Non-enzymatic.

## Valine/isoleucine biosynthesis, pyruvate => valine / 2-oxobutanoate => isoleucine (module M00019, partly present)
1. Pyruvate => (S)-2-Acetolactate. (S)-2-Acetolactate + CO2 <=> 2 Pyruvate (R00226, EC 2.2.1.6). Catalysed by acetolactate synthase I/II/III large subunit: NIES806_00930, NIES806_16400; acetolactate synthase I/III small subunit: NIES806_29850.
2. (S)-2-Acetolactate <=> 3-Hydroxy-3-methyl-2-oxobutanoic acid (R05071, EC 1.1.1.86). Catalysed by ketol-acid reductoisomerase: NIES806_01090.
3. 3-Hydroxy-3-methyl-2-oxobutanoic acid <=> (R)-2,3-Dihydroxy-3-methylbutanoate. (R)-2,3-Dihydroxy-3-methylbutanoate + NADP+ <=> 3-Hydroxy-3-methyl-2-oxobutanoic acid + NADPH + H+ (R04440, EC 1.1.1.86). Catalysed by ketol-acid reductoisomerase: NIES806_01090.
- Alternative to steps 2-3: (S)-2-Acetolactate => (R)-2,3-Dihydroxy-3-methylbutanoate. (R)-2,3-Dihydroxy-3-methylbutanoate + NADP+ <=> (S)-2-Acetolactate + NADPH + H+ (R04439, EC 1.1.1.86). Catalysed by ketol-acid reductoisomerase: NIES806_01090.
4. (R)-2,3-Dihydroxy-3-methylbutanoate => 3-Methyl-2-oxobutanoic acid. (R)-2,3-Dihydroxy-3-methylbutanoate <=> 3-Methyl-2-oxobutanoic acid + H2O (R04441, EC 4.2.1.9). Catalysed by dihydroxy-acid dehydratase: NIES806_03350.
5. 3-Methyl-2-oxobutanoic acid => L-Valine. Reaction R01214.
6. New starting compound: 2-Oxobutanoate => (S)-2-Aceto-2-hydroxybutanoate. Pyruvate + 2-Oxobutanoate <=> (S)-2-Aceto-2-hydroxybutanoate + CO2 (R08648, EC 2.2.1.6). Catalysed by acetolactate synthase I/II/III large subunit: NIES806_00930, NIES806_16400; acetolactate synthase I/III small subunit: NIES806_29850.
7. (S)-2-Aceto-2-hydroxybutanoate <=> (R)-3-Hydroxy-3-methyl-2-oxopentanoate (R05069, EC 1.1.1.86). Catalysed by ketol-acid reductoisomerase: NIES806_01090.
8. (R)-3-Hydroxy-3-methyl-2-oxopentanoate <=> (R)-2,3-Dihydroxy-3-methylpentanoate. (R)-2,3-Dihydroxy-3-methylpentanoate + NADP+ <=> (R)-3-Hydroxy-3-methyl-2-oxopentanoate + NADPH + H+ (R05068, EC 1.1.1.86). Catalysed by ketol-acid reductoisomerase: NIES806_01090.
9. (R)-2,3-Dihydroxy-3-methylpentanoate => (S)-3-Methyl-2-oxopentanoic acid. (R)-2,3-Dihydroxy-3-methylpentanoate <=> (S)-3-Methyl-2-oxopentanoic acid + H2O (R05070, EC 4.2.1.9). Catalysed by dihydroxy-acid dehydratase: NIES806_03350.
10. (S)-3-Methyl-2-oxopentanoic acid => L-Isoleucine. Reaction R02199.

## Isoleucine biosynthesis, pyruvate => 2-oxobutanoate (module M00535, partly present)
1. Pyruvate => (R)-2-Methylmalate. Reaction R07399.
2. (R)-2-Methylmalate => 2-Methylmaleate. (R)-2-Methylmalate <=> 2-Methylmaleate + H2O (R03896, EC 4.2.1.35). Catalysed by 3-isopropylmalate/(R)-2-methylmalate dehydratase large subunit: NIES806_37880; 3-isopropylmalate/(R)-2-methylmalate dehydratase small subunit: NIES806_37870.
3. 2-Methylmaleate => D-erythro-3-Methylmalate. 2-Methylmaleate + H2O <=> D-erythro-3-Methylmalate (R03898, EC 4.2.1.35). Catalysed by 3-isopropylmalate/(R)-2-methylmalate dehydratase large subunit: NIES806_37880; 3-isopropylmalate/(R)-2-methylmalate dehydratase small subunit: NIES806_37870.
4. D-erythro-3-Methylmalate => 2-Oxobutanoate. 2-Oxobutanoate + CO2 + NADH + H+ <=> D-erythro-3-Methylmalate + NAD+ (R00994, EC 1.1.1.85). Catalysed by 3-isopropylmalate dehydrogenase: NIES806_36010.

## Further reactions
- L-Threonine => 2-Oxobutanoate. L-Threonine <=> 2-Oxobutanoate + Ammonia (R00996, EC 4.3.1.19). Catalysed by threonine dehydratase: NIES806_34730.
- 3-Methyl-2-oxobutanoic acid <=> L-Valine. L-Valine + Pyruvate <=> 3-Methyl-2-oxobutanoic acid + L-Alanine (R01215, EC 2.6.1.66). Catalysed by valine--pyruvate aminotransferase: NIES806_02950.

## Modules complete in this genome
- Leucine biosynthesis, 2-oxoisovalerate => 2-oxoisocaproate (M00432)
